Valine, leucine and isoleucine degradation in Rhodopseudomonas palustris BAL398
Subsystem of EMBL GEMs Rhodopseudomonas palustris BAL398, a genome-scale metabolic model of Rhodopseudomonas palustris BAL398. It holds 4 reactions and 4 genes.
The model file names no subsystems; reactions are grouped by the subsystem or pathway that their identifiers have in BiGG, VMH, KEGG or MetaCyc, so a group may be only a fragment of its pathway.

1. 3-hydroxyacyl-CoA dehydratase (3-hydroxyisobutyryl-CoA) (mitochondria), EC 4.2.1.17
   H2O + 2-Methylprop-2-enoyl-CoA → (S)-3-Hydroxyisobutyryl-CoA  (cytosol)

2. 2 Methylprop 2 enoyl CoA  2 Methylbut 2 enoyl CoA, EC 4.2.1.17
   H2O + Trans-2-Methylbut-2-enoyl-CoA ⇌ (S)-3-Hydroxy-2-methylbutyryl-CoA  (cytosol)
   Genes: WP_044409540.1 or WP_044417653.1

3. 3 hydroxyacyl CoA dehydrogenase  2 Methylacetoacetyl CoA, EC 1.1.1.35
   NAD+ + (S)-3-Hydroxy-2-methylbutyryl-CoA ⇌ H+ + NADH + 2-Methyl-3-acetoacetyl-CoA  (cytosol)

4. 2-Methylacetyl-CoA thiolase, EC 2.3.1.9
   CoA + 2-Methyl-3-acetoacetyl-CoA → Acetyl-CoA + Propanoyl-CoA  (cytosol)
   Genes: WP_044416528.1 or WP_044418456.1

Genes: WP_044409540.1, WP_044417653.1, WP_044416528.1, WP_044418456.1